A KEGG organism pathway
Organism: Actinobacillus lignieresii (Prokaryotes > Bacteria > other Gammaproteobacteria > Actinobacillus)
The steps and any description are KEGG's general ones. This genome's genes are matched to them by orthology.

## Reaction sequence 1
(1) 3-Phospho-D-glycerate => 3-Phosphonooxypyruvate. 3-Phospho-D-glycerate + NAD+ <=> 3-Phosphonooxypyruvate + NADH + H+ (R01513, EC 1.1.1.95). Catalysed by D-3-phosphoglycerate dehydrogenase / 2-oxoglutarate reductase: serA (NCTC10568_01775).
(2) 3-Phosphonooxypyruvate => O-Phospho-L-serine. O-Phospho-L-serine + 2-Oxoglutarate <=> 3-Phosphonooxypyruvate + L-Glutamate (R04173, EC 2.6.1.52). Catalysed by phosphoserine aminotransferase: serC (NCTC10568_00732).
(3) O-Phospho-L-serine => L-Serine. O-Phospho-L-serine + H2O <=> L-Serine + Orthophosphate (R00582, EC 3.1.3.3). Catalysed by phosphoserine phosphatase: serB (NCTC10568_01532).

## Reaction sequence 2 (genes listed for only part of it)
(1) Glycine => L-Serine. 5,10-Methylenetetrahydrofolate + Glycine + H2O <=> Tetrahydrofolate + L-Serine (R00945, EC 2.1.2.1). Catalysed by glycine hydroxymethyltransferase: glyA (NCTC10568_01333).
(2) L-Serine => Hydroxypyruvate. Reaction R00588. No gene is listed for this step.
(3) Hydroxypyruvate => D-Glycerate. D-Glycerate + NAD+ <=> Hydroxypyruvate + NADH + H+ (R01388, EC 1.1.1.29). Catalysed by glycerate dehydrogenase: NCTC10568_02439.
(4) D-Glycerate => 2-Phospho-D-glycerate. Reaction R08572. No gene is listed for this step.
(5) 2-Phospho-D-glycerate <=> Phosphoenolpyruvate. 2-Phospho-D-glycerate <=> Phosphoenolpyruvate + H2O (R00658, EC 4.2.1.11). Catalysed by enolase 1/2/3: eno (NCTC10568_01394).
(6) Phosphoenolpyruvate => Oxaloacetate. Orthophosphate + Oxaloacetate <=> H2O + Phosphoenolpyruvate + CO2 (R00345, EC 4.1.1.31). Catalysed by phosphoenolpyruvate carboxylase: ppc (NCTC10568_01184).
(7) Oxaloacetate => (S)-Malate. (S)-Malate + NAD+ <=> Oxaloacetate + NADH + H+ (R00342, EC 1.1.1.37). Catalysed by malate dehydrogenase: mdh (NCTC10568_01610).
(8) (S)-Malate => L-Malyl-CoA. Reaction R01256. No gene is listed for this step.
(9) L-Malyl-CoA => Glyoxylate. Reaction R00473. No gene is listed for this step.
(10) Glyoxylate => Glycine. Reaction R00588. No gene is listed for this step.

## Reaction sequence 3 (genes listed for only part of it)
(1) Formaldehyde => Glycerone. Reaction R01440. No gene is listed for this step.
(2) Glycerone => Glycerone phosphate. Reaction R01011. No gene is listed for this step.
(3) Glycerone phosphate <=> D-Fructose 1,6-bisphosphate. D-Fructose 1,6-bisphosphate <=> Glycerone phosphate + D-Glyceraldehyde 3-phosphate (R01068, EC 4.1.2.13). Catalysed by fructose-bisphosphate aldolase, class II: fbaA (NCTC10568_01552).
(4) D-Fructose 1,6-bisphosphate => D-Fructose 6-phosphate. D-Fructose 1,6-bisphosphate + H2O <=> D-Fructose 6-phosphate + Orthophosphate (R00762, EC 3.1.3.11). Catalysed by fructose-1,6-bisphosphatase II: glpX (NCTC10568_00830); fructose-1,6-bisphosphatase I: fbp (NCTC10568_01738).

## Further reactions
* Acetate <=> Acetyl phosphate. ATP + Acetate <=> ADP + Acetyl phosphate (R00315, EC 2.7.2.1). Catalysed by acetate kinase: ackA (NCTC10568_00811).
* Acetyl phosphate <=> Acetyl-CoA. Acetyl-CoA + Orthophosphate <=> CoA + Acetyl phosphate (R00230, EC 2.3.1.8). Catalysed by phosphate acetyltransferase: pta_1 (NCTC10568_00812), pta_2 (NCTC10568_00813).
* (2R)-3-Sulfolactate => 3-Sulfopyruvate. (2R)-3-Sulfolactate + NAD+ <=> 3-Sulfopyruvate + NADH + H+ (R07136, EC 1.1.1.37). Catalysed by malate dehydrogenase: mdh.
* D-Fructose 6-phosphate => D-Fructose 1,6-bisphosphate. ATP + D-Fructose 6-phosphate <=> ADP + D-Fructose 1,6-bisphosphate (R00756, EC 2.7.1.11). Catalysed by 6-phosphofructokinase 1: pfkA (NCTC10568_01405).
* L-Serine => 5,10-Methylenetetrahydromethanopterin. L-Serine + 5,6,7,8-Tetrahydromethanopterin <=> 5,10-Methylenetetrahydromethanopterin + Glycine + H2O (R09099, EC 2.1.2.1). Catalysed by glycine hydroxymethyltransferase: glyA.
* 2-Phospho-D-glycerate <=> 3-Phospho-D-glycerate (R01518, EC 5.4.2.11). Catalysed by 2,3-bisphosphoglycerate-dependent phosphoglycerate mutase: gpmA (NCTC10568_00516).
* Formate => CO2. Formate + NAD+ <=> H+ + CO2 + NADH (R00519, EC 1.17.1.9). Catalysed by formate dehydrogenase iron-sulfur subunit: fdnH (NCTC10568_00399); formate dehydrogenase subunit gamma: fdnI (NCTC10568_00398).
* S-(Hydroxymethyl)glutathione => S-Formylglutathione. S-(Hydroxymethyl)glutathione + NAD+ <=> S-Formylglutathione + NADH + H+ (R06983, EC 1.1.1.284). Catalysed by S-(hydroxymethyl)glutathione dehydrogenase / alcohol dehydrogenase: adh1 (NCTC10568_01510).
* S-Formylglutathione => Formate. S-Formylglutathione + H2O <=> Formate + Glutathione (R00527, EC 3.1.2.12). Catalysed by S-formylglutathione hydrolase: yeiG (NCTC10568_01508).
* Trimethylamine N-oxide => Trimethylamine. Trimethylamine + 2 Ferricytochrome c + H2O <=> Trimethylamine N-oxide + 2 Ferrocytochrome c + 2 H+ (R02560, EC 1.7.2.3). Catalysed by trimethylamine-N-oxide reductase (cytochrome c): torA (NCTC10568_02175); trimethylamine-N-oxide reductase (cytochrome c): torZ_2 (NCTC10568_00748).

## Other genes on the map
* torC2 (NCTC10568_02176): cytochrome c-type protein [K03532]
* torD (NCTC10568_02174): chaperone protein TorD [K03533]
* torY (NCTC10568_00745): cytochrome c-type protein TorY [K07821]

The pathway described above: Methane metabolism - Actinobacillus lignieresii
KEGG pathway alig00680
Class: Metabolism > Energy metabolism

## Modules complete in this genome
* Serine biosynthesis, glycerate-3P => serine (M00020)
